EMBL GEMs Bizionia echini DSM 23925: Lysine biosynthesis
Organism: Bizionia echini DSM 23925
3 reactions and 2 genes.
The model file names no subsystems; reactions are grouped by the subsystem or pathway that their identifiers have in BiGG, VMH, KEGG or MetaCyc, so a group may be only a fragment of its pathway.

reaction | equation | compartment | EC | gene rule | PMID
L-2,3,4,5-tetrahydrodipicolinate N2-acetyltransferase | Acetyl-CoA + H2O + 2,3,4,5-Tetrahydrodipicolinate → Coenzyme A + N-Acetyl-L-2-amino-6-oxopimelate | cytosol | 2.3.1.89 | WP_092208803.1 | -
E N-acetyl-L,L-diaminopimelate aminotransferase | L-Glutamate + N-Acetyl-L-2-amino-6-oxopimelate ⇌ 2-Oxoglutarate + N6-Acetyl-LL-2,6-diaminoheptanedioate | cytosol | 2.6.1.- | WP_092208762.1 | -
N-acetyl-L,L-diaminopimelate deacetylase | H2O + N6-Acetyl-LL-2,6-diaminoheptanedioate ⇌ LL-2,6-Diaminoheptanedioate + Acetate | cytosol | 3.5.1.47 | - | -